DUMP biosynthesis in Corynebacterium hylobatis

Class: Pyrimidine metabolism. Proteins placed by automatic annotation (unreviewed entries).

Sub-pathway: dUMP from dCTP
Step 1 of 1: dCTP deaminase (dUMP-forming) (EC 3.5.4.30). Genes: dcd (EAH68_03575, A0A430I0H0)
  dCTP + 2 H2O = dUMP + NH4(+) + diphosphate [RHEA:19205]

Sub-pathway: dUMP from dCTP (dUTP route)
Step 2 of 2: dUTP diphosphatase (EC 3.6.1.23). Genes: dut (EAH68_12185, A0A430HVX9)
  dUTP + H2O = dUMP + diphosphate + H(+) [RHEA:10248]
